Regulon: LOC106313675 targets
Species: Brassica oleracea
Database: PlantRegMap

Genes with the motif in their promoter (1014):
LOC106292228, LOC106292232, LOC106292274, LOC106292339, LOC106292357, LOC106292393, LOC106292476, LOC106292483, LOC106292577, LOC106292578, LOC106292595, LOC106292610, LOC106292866, LOC106292868, LOC106292966, LOC106293006, LOC106293047, LOC106293086, LOC106293144, LOC106293218, LOC106293219, LOC106293362, LOC106293375, LOC106293407, LOC106293420,
LOC106293498, LOC106293536, LOC106293555, LOC106293607, LOC106293625, LOC106293678, LOC106293694, LOC106293791, LOC106293804, LOC106293807, LOC106293864, LOC106293895, LOC106293901, LOC106293957, LOC106293965, LOC106293971, LOC106294026, LOC106294054, LOC106294091, LOC106294112, LOC106294184, LOC106294286, LOC106294389, LOC106294460, LOC106294509,
LOC106294589, LOC106294609, LOC106294831, LOC106294888, LOC106294944, LOC106294993, LOC106295065, LOC106295120, LOC106295121, LOC106295157, LOC106295214, LOC106295284, LOC106295315, LOC106295316, LOC106295408, LOC106295483, LOC106295512, LOC106295524, LOC106295557, LOC106295589, LOC106295619, LOC106295629, LOC106295634, LOC106295641, LOC106295674,
LOC106295689, LOC106295692, LOC106295752, LOC106295827, LOC106295833, LOC106295896, LOC106295909, LOC106295945, LOC106296017, LOC106296113, LOC106296217, LOC106296391, LOC106296417, LOC106296455, LOC106296463, LOC106296486, LOC106296511, LOC106296589, LOC106296622, LOC106296656, LOC106296704, LOC106296760, LOC106296837, LOC106296859, LOC106296926,
LOC106296989, LOC106296991, LOC106297054, LOC106297125, LOC106297133, LOC106297215, LOC106297258, LOC106297303, LOC106297307, LOC106297404, LOC106297556, LOC106297606, LOC106297681, LOC106297788, LOC106297890, LOC106297968, LOC106298203, LOC106298211, LOC106298248, LOC106298310, LOC106298321, LOC106298433, LOC106298473, LOC106298488, LOC106298523,
LOC106298606, LOC106298642, LOC106298667, LOC106298745, LOC106298759, LOC106298769, LOC106298813, LOC106298884, LOC106298946, LOC106299054, LOC106299217, LOC106299323, LOC106299340, LOC106299346, LOC106299420, LOC106299519, LOC106299529, LOC106299535, LOC106299538, LOC106299567, LOC106299603, LOC106299637, LOC106299639, LOC106299645, LOC106299673,
LOC106299721, LOC106299731, LOC106299734, LOC106299746, LOC106299854, LOC106299869, LOC106299939, LOC106299978, LOC106299980, LOC106300059, LOC106300061, LOC106300116, LOC106300131, LOC106300192, LOC106300203, LOC106300270, LOC106300488, LOC106300499, LOC106300510, LOC106300516, LOC106300549, LOC106300557, LOC106300584, LOC106300630, LOC106300639,
LOC106300640, LOC106300643, LOC106300753, LOC106300819, LOC106300821, LOC106300995, LOC106301040, LOC106301062, LOC106301140, LOC106301141, LOC106301171, LOC106301176, LOC106301184, LOC106301191, LOC106301217, LOC106301295, LOC106301345, LOC106301433, LOC106301511, LOC106301538, LOC106301636, LOC106301640, LOC106301681, LOC106301756, LOC106301764,
LOC106301767, LOC106301777, LOC106301789, LOC106301843, LOC106301880, LOC106301983, LOC106302040, LOC106302075, LOC106302133, LOC106302147, LOC106302218, LOC106302233, LOC106302359, LOC106302378, LOC106302441, LOC106302474, LOC106302584, LOC106302587, LOC106302612, LOC106302690, LOC106302697, LOC106302809, LOC106302856, LOC106302890, LOC106302897,
LOC106302988, LOC106303069, LOC106303363, LOC106303432, LOC106303572, LOC106303575, LOC106303707, LOC106303772, LOC106303789, LOC106303860, LOC106303868, LOC106303870, LOC106303950, LOC106303986, LOC106304046, LOC106304063, LOC106304070, LOC106304218, LOC106304279, LOC106304441, LOC106304478, LOC106304606, LOC106304907, LOC106304919, LOC106304948,
LOC106304972, LOC106304983, LOC106305000, LOC106305242, LOC106305271, LOC106305288, LOC106305314, LOC106305504, LOC106305534, LOC106305586, LOC106305678, LOC106305728, LOC106305796, LOC106305802, LOC106305865, LOC106305896, LOC106305923, LOC106306008, LOC106306029, LOC106306060, LOC106306093, LOC106306139, LOC106306156, LOC106306244, LOC106306245,
LOC106306334, LOC106306444, LOC106306541, LOC106306554, LOC106306694, LOC106306706, LOC106306776, LOC106306800, LOC106306936, LOC106306979, LOC106306984, LOC106307043, LOC106307077, LOC106307098, LOC106307111, LOC106307117, LOC106307127, LOC106307128, LOC106307135, LOC106307142, LOC106307267, LOC106307282, LOC106307302, LOC106307303, LOC106307351,
LOC106307430, LOC106307552, LOC106307565, LOC106307578, LOC106307580, LOC106307734, LOC106307930, LOC106308003, LOC106308023, LOC106308029, LOC106308031, LOC106308180, LOC106308236, LOC106308277, LOC106308429, LOC106308436, LOC106308517, LOC106308602, LOC106308718, LOC106308735, LOC106308766, LOC106308893, LOC106309094, LOC106309211, LOC106309253,
LOC106309261, LOC106309262, LOC106309332, LOC106309424, LOC106309484, LOC106309493, LOC106309597, LOC106309675, LOC106309676, LOC106309730, LOC106309769, LOC106309774, LOC106309812, LOC106309844, LOC106309893, LOC106310005, LOC106310142, LOC106310235, LOC106310307, LOC106310400, LOC106310548, LOC106310652, LOC106310657, LOC106310670, LOC106310788,
LOC106310857, LOC106310960, LOC106311339, LOC106311417, LOC106311473, LOC106311519, LOC106311632, LOC106311646, LOC106311664, LOC106311708, LOC106311760, LOC106311837, LOC106311903, LOC106311944, LOC106311961, LOC106311972, LOC106311990, LOC106311997, LOC106312034, LOC106312049, LOC106312075, LOC106312107, LOC106312128, LOC106312209, LOC106312258,
LOC106312309, LOC106312376, LOC106312403, LOC106312496, LOC106312592, LOC106312631, LOC106312713, LOC106312769, LOC106312770, LOC106312985, LOC106313011, LOC106313111, LOC106313176, LOC106313182, LOC106313215, LOC106313242, LOC106313260, LOC106313275, LOC106313291, LOC106313368, LOC106313391, LOC106313399, LOC106313426, LOC106313487, LOC106313507,
LOC106313570, LOC106313573, LOC106313625, LOC106313645, LOC106313709, LOC106313724, LOC106313736, LOC106313871, LOC106313872, LOC106313874, LOC106313875, LOC106313877, LOC106313896, LOC106313944, LOC106313983, LOC106314063, LOC106314076, LOC106314265, LOC106314340, LOC106314398, LOC106314447, LOC106314463, LOC106314486, LOC106314520, LOC106314552,
LOC106314571, LOC106314709, LOC106314710, LOC106314833, LOC106314867, LOC106314916, LOC106314958, LOC106315027, LOC106315171, LOC106315184, LOC106315186, LOC106315204, LOC106315288, LOC106315304, LOC106315334, LOC106315362, LOC106315393, LOC106315473, LOC106315517, LOC106315583, LOC106315591, LOC106315686, LOC106315712, LOC106315767, LOC106315813,
LOC106315845, LOC106315866, LOC106315941, LOC106315970, LOC106316078, LOC106316172, LOC106316228, LOC106316321, LOC106316337, LOC106316367, LOC106316373, LOC106316395, LOC106316588, LOC106316655, LOC106316766, LOC106316930, LOC106316977, LOC106316996, LOC106317010, LOC106317018, LOC106317086, LOC106317089, LOC106317168, LOC106317247, LOC106317281,
LOC106317309, LOC106317315, LOC106317337, LOC106317389, LOC106317390, LOC106317395, LOC106317408, LOC106317418, LOC106317453, LOC106317466, LOC106317713, LOC106317728, LOC106317731, LOC106317793, LOC106317810, LOC106317823, LOC106317841, LOC106317947, LOC106317991, LOC106317999, LOC106318008, LOC106318083, LOC106318126, LOC106318134, LOC106318210,
LOC106318261, LOC106318270, LOC106318372, LOC106318383, LOC106318809, LOC106318861, LOC106318923, LOC106318940, LOC106318958, LOC106319019, LOC106319039, LOC106319167, LOC106319192, LOC106319209, LOC106319210, LOC106319237, LOC106319254, LOC106319261, LOC106319264, LOC106319265, LOC106319294, LOC106319298, LOC106319359, LOC106319381, LOC106319402,
LOC106319434, LOC106319474, LOC106319527, LOC106319573, LOC106319592, LOC106319691, LOC106319787, LOC106319819, LOC106319934, LOC106319936, LOC106319945, LOC106320071, LOC106320077, LOC106320106, LOC106320129, LOC106320142, LOC106320162, LOC106320195, LOC106320253, LOC106320264, LOC106320385, LOC106320390, LOC106320417, LOC106320450, LOC106320482,
LOC106320525, LOC106320611, LOC106320864, LOC106320876, LOC106320877, LOC106320878, LOC106320936, LOC106321007, LOC106321081, LOC106321234, LOC106321236, LOC106321320, LOC106321503, LOC106321563, LOC106321589, LOC106321717, LOC106321744, LOC106321824, LOC106322112, LOC106322241, LOC106322454, LOC106322462, LOC106322500, LOC106322627, LOC106322769,
LOC106322820, LOC106322833, LOC106322870, LOC106323066, LOC106323074, LOC106323168, LOC106323176, LOC106323281, LOC106323445, LOC106323494, LOC106323548, LOC106323591, LOC106323612, LOC106323676, LOC106323825, LOC106323976, LOC106324026, LOC106324043, LOC106324061, LOC106324610, LOC106324619, LOC106324680, LOC106324683, LOC106324690, LOC106324753,
LOC106324794, LOC106324804, LOC106324829, LOC106324831, LOC106324841, LOC106324882, LOC106324906, LOC106324991, LOC106325005, LOC106325047, LOC106325077, LOC106325122, LOC106325152, LOC106325168, LOC106325245, LOC106325249, LOC106325265, LOC106325321, LOC106325349, LOC106325409, LOC106325501, LOC106325584, LOC106325648, LOC106325655, LOC106325700,
LOC106325712, LOC106325719, LOC106325792, LOC106325914, LOC106325962, LOC106325993, LOC106326021, LOC106326223, LOC106326379, LOC106326395, LOC106326439, LOC106326447, LOC106326487, LOC106326500, LOC106326786, LOC106326815, LOC106326842, LOC106326851, LOC106326917, LOC106326932, LOC106326985, LOC106327139, LOC106327206, LOC106327214, LOC106327244,
LOC106327298, LOC106327299, LOC106327369, LOC106327372, LOC106327402, LOC106327411, LOC106327413, LOC106327424, LOC106327425, LOC106327491, LOC106327545, LOC106327569, LOC106327570, LOC106327601, LOC106327672, LOC106327695, LOC106327714, LOC106327939, LOC106327975, LOC106327978, LOC106328112, LOC106328150, LOC106328165, LOC106328307, LOC106328387,
LOC106328399, LOC106328423, LOC106328477, LOC106328533, LOC106328560, LOC106328562, LOC106328563, LOC106328570, LOC106328669, LOC106328720, LOC106328769, LOC106328882, LOC106328930, LOC106328940, LOC106328998, LOC106329100, LOC106329309, LOC106329338, LOC106329361, LOC106329366, LOC106329537, LOC106329594, LOC106329677, LOC106329854, LOC106329855,
LOC106329871, LOC106329937, LOC106330109, LOC106330133, LOC106330168, LOC106330221, LOC106330258, LOC106330379, LOC106330477, LOC106330516, LOC106330531, LOC106330553, LOC106330625, LOC106330709, LOC106330728, LOC106330730, LOC106330742, LOC106330813, LOC106330837, LOC106330989, LOC106331040, LOC106331307, LOC106331322, LOC106331356, LOC106331430,
LOC106331480, LOC106331482, LOC106331518, LOC106331528, LOC106331601, LOC106331624, LOC106331636, LOC106331762, LOC106331771, LOC106331793, LOC106331808, LOC106331883, LOC106332118, LOC106332158, LOC106332239, LOC106332243, LOC106332288, LOC106332347, LOC106332352, LOC106332409, LOC106332411, LOC106332412, LOC106332413, LOC106332626, LOC106332627,
LOC106332885, LOC106332946, LOC106332961, LOC106332972, LOC106333017, LOC106333098, LOC106333141, LOC106333228, LOC106333234, LOC106333246, LOC106333364, LOC106333418, LOC106333565, LOC106333619, LOC106333717, LOC106333733, LOC106333754, LOC106333785, LOC106333811, LOC106333921, LOC106333950, LOC106334140, LOC106334252, LOC106334254, LOC106334341,
LOC106334456, LOC106334475, LOC106334507, LOC106334520, LOC106334675, LOC106334861, LOC106334963, LOC106335018, LOC106335110, LOC106335123, LOC106335160, LOC106335199, LOC106335224, LOC106335365, LOC106335414, LOC106335433, LOC106335494, LOC106335510, LOC106335575, LOC106335633, LOC106335636, LOC106335649, LOC106335662, LOC106335874, LOC106336023,
LOC106336303, LOC106336344, LOC106336395, LOC106336413, LOC106336432, LOC106336433, LOC106336481, LOC106336488, LOC106336516, LOC106336564, LOC106336590, LOC106336635, LOC106336736, LOC106336756, LOC106336782, LOC106336841, LOC106336842, LOC106336856, LOC106336904, LOC106336967, LOC106337013, LOC106337060, LOC106337141, LOC106337190, LOC106337204,
LOC106337259, LOC106337281, LOC106337287, LOC106337300, LOC106337380, LOC106337425, LOC106337446, LOC106337550, LOC106337556, LOC106337618, LOC106337658, LOC106337670, LOC106337691, LOC106337698, LOC106337707, LOC106337740, LOC106337745, LOC106337829, LOC106337831, LOC106337876, LOC106338113, LOC106338149, LOC106338254, LOC106338307, LOC106338406,
LOC106338468, LOC106338523, LOC106338557, LOC106338596, LOC106338607, LOC106338680, LOC106338681, LOC106338715, LOC106338728, LOC106338795, LOC106338798, LOC106338804, LOC106338806, LOC106338807, LOC106338808, LOC106338871, LOC106338884, LOC106338943, LOC106338968, LOC106338999, LOC106339053, LOC106339129, LOC106339203, LOC106339217, LOC106339226,
LOC106339241, LOC106339389, LOC106339470, LOC106339507, LOC106339536, LOC106339588, LOC106339641, LOC106339706, LOC106339881, LOC106339940, LOC106339942, LOC106339967, LOC106339984, LOC106339986, LOC106339987, LOC106339996, LOC106340000, LOC106340002, LOC106340121, LOC106340165, LOC106340174, LOC106340314, LOC106340349, LOC106340468, LOC106340540,
LOC106340594, LOC106340617, LOC106340655, LOC106340661, LOC106340745, LOC106340808, LOC106340885, LOC106341027, LOC106341038, LOC106341072, LOC106341121, LOC106341140, LOC106341229, LOC106341263, LOC106341286, LOC106341349, LOC106341409, LOC106341417, LOC106341430, LOC106341434, LOC106341451, LOC106341452, LOC106341489, LOC106341509, LOC106341518,
LOC106341527, LOC106341536, LOC106341551, LOC106341553, LOC106341641, LOC106341679, LOC106341726, LOC106341729, LOC106341747, LOC106341802, LOC106341817, LOC106341841, LOC106341862, LOC106341900, LOC106341926, LOC106341991, LOC106342004, LOC106342043, LOC106342077, LOC106342078, LOC106342134, LOC106342153, LOC106342165, LOC106342166, LOC106342339,
LOC106342359, LOC106342431, LOC106342485, LOC106342486, LOC106342542, LOC106342548, LOC106342592, LOC106342596, LOC106342648, LOC106342673, LOC106342719, LOC106342739, LOC106342883, LOC106342922, LOC106342934, LOC106342998, LOC106343055, LOC106343082, LOC106343103, LOC106343116, LOC106343189, LOC106343198, LOC106343246, LOC106343285, LOC106343291,
LOC106343375, LOC106343400, LOC106343401, LOC106343490, LOC106343564, LOC106343581, LOC106343593, LOC106343619, LOC106343680, LOC106343748, LOC106343854, LOC106343883, LOC106343893, LOC106343962, LOC106343999, LOC106344026, LOC106344032, LOC106344089, LOC106344091, LOC106344106, LOC106344122, LOC106344127, LOC106344338, LOC106344396, LOC106344722,
LOC106344731, LOC106344825, LOC106344981, TRNAA-AGC, TRNAG-UCC, TRNAK-CUU, TRNAK-UUU, TRNAM-CAU, TRNAP-UGG, TRNAQ-UUG, TRNAS-UGA, TRNAV-CAC, TRNAW-CCA, trnI
